Lysine biosynthesis in Azospira oryzae PS

Genome GCF_000236665.1 (Betaproteobacteria); 10 of 12 orthologous groups present.

- MetL1, Aspartate kinase (COG0527; EC 2.7.2.4): DSUI_RS10385 (WP_014237195.1, 407 aa)
- Asd, Aspartate-semialdehyde dehydrogenase (COG0136; EC 1.2.1.11): DSUI_RS15670 (WP_014238209.1, 377 aa)
- DapA, 4-hydroxy-tetrahydrodipicolinate synthase (COG0329; EC 4.3.3.7): DSUI_RS09635 (WP_014237047.1, 292 aa)
- DapB, 4-hydroxy-tetrahydrodipicolinate reductase (COG0289; EC 1.17.1.8): DSUI_RS15010 (WP_014238080.1, 268 aa), DSUI_RS16055 (WP_014238286.1, 223 aa)
- DapD, Tetrahydrodipicolinate N-succinyltransferase (COG2171; EC 2.3.1.117): DSUI_RS13260 (WP_014237740.1, 272 aa)
- AbgB, N-acetyldiaminopimelate deacetylase (COG1473; EC 3.5.1.47): DSUI_RS04770 (WP_014236095.1, 387 aa)
- DapF, Diaminopimelate epimerase (COG0253; EC 5.1.1.7): DSUI_RS03155 (WP_014235760.1, 276 aa)
- LysA, Diaminopimelate decarboxylase (COG0019; EC 4.1.1.20): DSUI_RS05725 (WP_014236285.1, 418 aa)
- ARO8, 2-aminoadipate aminotransferase (COG1167; EC 2.6.1.39): DSUI_RS02015 (WP_014235535.1, 469 aa), DSUI_RS04270 (WP_043798743.1, 472 aa), DSUI_RS06590 (WP_014236450.1, 479 aa), DSUI_RS10125 (WP_014237148.1, 522 aa), DSUI_RS10970 (WP_014237309.1, 513 aa), DSUI_RS11010 (WP_014237317.1, 488 aa)
- LysX, LysW-2-aminoadipate ligase (COG0189; EC 6.3.2.43): DSUI_RS03625 (WP_014235856.1, 315 aa)
Not found in this genome: Lys2b (COG3320), Saccharopine reductase (COG1748)
